One subsystem of KBase model GCF_000153405.2, a genome-scale metabolic model of Psychromonas sp. CNPT3: 16 reactions and 21 genes.
The model file names no subsystems; reactions are grouped by the subsystem or pathway that their identifiers have in BiGG, VMH, KEGG or MetaCyc, so a group may be only a fragment of its pathway.

1. N-Acetyl-D-glucosamine-6-phosphate amidohydrolase, EC 3.5.1.25
   H2O + N-Acetyl-D-glucosamine 6-phosphate <=> Acetate + D-Glucosamine phosphate  (cytosol)
   Genes: PCNPT3_RS11585

2. D-glucosamine-6-phosphate aminohydrolase (ketol isomerizing), EC 3.5.99.6
   H2O + D-Glucosamine phosphate => NH3 + D-fructose-6-phosphate  (cytosol)
   Genes: PCNPT3_RS11580

3. D-Glucosamine 1-phosphate 1,6-phosphomutase, EC 5.4.2.10
   D-Glucosamine1-phosphate <=> D-Glucosamine phosphate  (cytosol)
   Genes: PCNPT3_RS09435

4. N-Acetyl-D-glucosamine 6-phosphate 2-epimerase, EC 5.1.3.9
   N-Acetyl-D-glucosamine 6-phosphate <=> N-Acetylmannosamine 6-phosphate  (cytosol)
   Genes: PCNPT3_RS13190

5. ATP:N-acyl-D-mannosamine 6-phosphotransferase, EC 2.7.1.60
   ATP + N-Acetyl-D-mannosamine <=> ADP + H+ + N-Acetylmannosamine 6-phosphate  (cytosol)
   Genes: PCNPT3_RS13185

6. UDP-N-acetylmuramate:NADP+ oxidoreductase, EC 1.1.1.158, 1.3.1.98
   NADP + UDP-MurNAc <=> NADPH + H+ + UDP-N-acetylglucosamine enolpyruvate  (cytosol)
   Genes: PCNPT3_RS12925

7. Phosphoenolpyruvate:UDP-N-acetyl-D-glucosamine 1-carboxyvinyl-transferase, EC 2.5.1.7
   UDP-N-acetylglucosamine + Phosphoenolpyruvate <=> Phosphate + UDP-N-acetylglucosamine enolpyruvate  (cytosol)
   Genes: PCNPT3_RS10070

8. Acetyl-CoA:D-glucosamine-1-phosphate N-acetyltransferase, EC 2.3.1.157
   Acetyl-CoA + D-Glucosamine1-phosphate => CoA + H+ + N-Acetyl-D-glucosamine1-phosphate  (cytosol)
   Genes: PCNPT3_RS11895

9. UTP:N-acetyl-alpha-D-glucosamine-1-phosphate uridylyltransferase, EC 2.7.7.23
   UTP + N-Acetyl-D-glucosamine1-phosphate <=> PPi + UDP-N-acetylglucosamine  (cytosol)
   Genes: PCNPT3_RS11895

10. UDP-N-acetyl-D-glucosamine 2-epimerase, EC 3.2.1.183, 5.1.3.14
   H2O + UDP-N-acetylglucosamine => UDP + N-Acetyl-D-mannosamine  (cytosol)
   Genes: PCNPT3_RS05740 and PCNPT3_RS12210 and PCNPT3_RS05655 and PCNPT3_RS01425

11. N-Acetylneuraminate pyruvate-lyase (N-acetyl-D-mannosamine-forming), EC 2.7.1.59, 4.1.3.3, 4.2.1.66
   Neu5Ac <=> Pyruvate + N-Acetyl-D-mannosamine  (cytosol)
   Genes: PCNPT3_RS13200

12. phosphoenolpyruvate:N-acetyl-D-mannosamine C-(1-carboxyvinyl)transferase (phosphate-hydrolysing, 2-carboxy-2-oxoethyl-forming), EC 2.5.1.56, 4.1.3.19
   H2O + Phosphoenolpyruvate + N-Acetyl-D-mannosamine => Phosphate + Neu5Ac  (cytosol)
   Genes: PCNPT3_RS05440

13. CTP:N-acetylneuraminate cytidylyltransferase, EC 2.7.7.43
   CTP + Neu5Ac => PPi + H+ + CMP-N-acetylneuraminate  (cytosol)
   Genes: PCNPT3_RS05435 and PCNPT3_RS05430

14. UDP-N-acetyl-D-glucosamine 4-epimerase, EC 5.1.3.2, 5.1.3.7
   UDP-N-acetylglucosamine <=> UDP-N-acetyl-D-galactosamine  (cytosol)
   Genes: PCNPT3_RS05725 and PCNPT3_RS05950 and PCNPT3_RS01760

15. UDP-N-acetyl-D-glucosamine 2-epimerase, EC 5.1.3.14
   UDP-N-acetylglucosamine <=> UDP-N-acetyl-D-mannosamine  (cytosol)
   Genes: PCNPT3_RS05740 and PCNPT3_RS12210 and PCNPT3_RS05655 and PCNPT3_RS01425

16. UDP-N-acetyl-D-mannosamine:NAD+ 1-oxidoreductase, EC 1.1.1.-, 1.1.1.336
   H2O + 2 NAD + UDP-N-acetyl-D-mannosamine <=> 2 NADH + 3 H+ + UDP-N-acetyl-D-mannosaminouronate  (cytosol)
   Genes: PCNPT3_RS01420 and PCNPT3_RS12205

Genes: PCNPT3_RS13200, PCNPT3_RS05435, PCNPT3_RS05430, PCNPT3_RS05740, PCNPT3_RS12210, PCNPT3_RS05655, PCNPT3_RS01425, PCNPT3_RS05725, PCNPT3_RS05950, PCNPT3_RS01760, PCNPT3_RS11585, PCNPT3_RS01420, PCNPT3_RS12205, PCNPT3_RS05440, PCNPT3_RS13185, PCNPT3_RS11580, PCNPT3_RS13190, PCNPT3_RS12925, PCNPT3_RS10070, PCNPT3_RS11895, PCNPT3_RS09435

Subsystem: Amino sugar and nucleotide sugar metabolism